Cobalamine/B12 biosynthesis in Thiopseudomonas alkaliphila B4199

Genome GCF_001267175.1 (Gammaproteobacteria); 9 of 24 orthologous groups present.

- CysG, Uroporphyrinogen-III C-methyltransferase (COG0007; EC 2.1.1.107): AKN87_RS09250 (WP_053103243.1, 470 aa)
  uroporphyrinogen III + 2 S-adenosyl-L-methionine = precorrin-2 + 2 S-adenosyl-L-homocysteine + H(+)
- CobT2, Cobalamin biosynthesis cobaltochelatase CobT subunit (COG4547; EC 6.6.1.2): AKN87_RS07790 (WP_053103053.1, 578 aa)
  hydrogenobyrinate a,c-diamide + Co(2+) + ATP + H2O = cob(II)yrinate a,c diamide + ADP + phosphate + 5 H(+)
- BtuR, ATP:corrinoid adenosyltransferase (COG2109; EC 2.5.1.17): AKN87_RS04550 (WP_053102623.1, 202 aa)
  (1) 2 cob(II)alamin + reduced [electron-transfer flavoprotein] + 2 ATP = 2 adenosylcob(III)alamin + 2 triphosphate + oxidized [electron-transfer flavoprotein] + 3 H(+). (2) 2 cob(II)yrinate a,c diamide + reduced [electron-transfer flavoprotein] + 2 ATP = 2 adenosylcob(III)yrinate a,c-diamide + 2 triphosphate + oxidized [electron-transfer flavoprotein] + 3 H(+)
- PduO, Cob(II)alamin adenosyltransferase (COG2096; EC 2.5.1.17): AKN87_RS00400 (WP_053101512.1, 194 aa)
  (1) 2 cob(II)alamin + reduced [electron-transfer flavoprotein] + 2 ATP = 2 adenosylcob(III)alamin + 2 triphosphate + oxidized [electron-transfer flavoprotein] + 3 H(+). (2) 2 cob(II)yrinate a,c diamide + reduced [electron-transfer flavoprotein] + 2 ATP = 2 adenosylcob(III)yrinate a,c-diamide + 2 triphosphate + oxidized [electron-transfer flavoprotein] + 3 H(+)
- CobQ, Cobyric acid synthase (COG1492; EC 6.3.5.10): AKN87_RS04555 (WP_053102624.1, 493 aa)
  adenosylcob(III)yrinate a,c-diamide + 4 L-glutamine + 4 ATP + 4 H2O = adenosylcob(III)yrate + 4 L-glutamate + 4 ADP + 4 phosphate + 4 H(+)
- CbiB, Cobalamin biosynthesis protein CobD/CbiB (COG1270; EC 6.3.1.10): AKN87_RS04525 (WP_199533076.1, 312 aa)
  (1) (R)-1-aminopropan-2-yl phosphate + adenosylcob(III)yrate + ATP = adenosylcob(III)inamide phosphate + ADP + phosphate + H(+). (2) (R)-1-aminopropan-2-ol + adenosylcob(III)yrate + ATP = adenosylcob(III)inamide + ADP + phosphate + H(+)
- CobU, Adenosyl cobinamide kinase/adenosyl cobinamide phosphate guanylyltransferase (COG2087; EC 2.7.7.62;EC 2.7.1.156): AKN87_RS05000 (WP_053100019.1, 175 aa)
  adenosylcob(III)inamide phosphate + GTP + H(+) = adenosylcob(III)inamide-GDP + diphosphate; (1) adenosylcob(III)inamide + GTP = adenosylcob(III)inamide phosphate + GDP + H(+). (2) adenosylcob(III)inamide + ATP = adenosylcob(III)inamide phosphate + ADP + H(+)
- CobS, Cobalamin synthase CobS (adenosylcobinamide-GDP ribazoletransferase) (COG0368; EC 2.7.8.26): AKN87_RS04985 (WP_053102677.1, 246 aa)
  (1) alpha-ribazole + adenosylcob(III)inamide-GDP = adenosylcob(III)alamin + GMP + H(+). (2) alpha-ribazole 5'-phosphate + adenosylcob(III)inamide-GDP = adenosylcob(III)alamin 5'-phosphate + GMP + H(+)
- CobT, NaMN:DMB phosphoribosyltransferase (COG2038; EC 2.4.2.21): AKN87_RS04995 (WP_231692621.1, 353 aa)
  5,6-dimethylbenzimidazole + nicotinate beta-D-ribonucleotide = alpha-ribazole 5'-phosphate + nicotinate + H(+)
Not found in this genome: CobF (COG2243), CobJ (COG1010), CobM (COG2875), CobK (COG2099), CobL (COG2241), CobL (COG2242), CobH (COG2082), CobB (COG1797), CobN (COG1429), CobY (COG2266), CbiK (COG4822), SirB (COG2138), CbiG (COG2073), CbiD (COG1903), CbiZ (COG1865)
